Ligand: HSPG2
Organism: Pan troglodytes

Receptors in cell-cell communication lists:
COL13A1: listed by ConnectomeDB2025; inferred from the human pair; PMID 11956183
CSPG4: listed by ConnectomeDB2025; inferred from the human pair; PMID 29462330
DAG1: listed by ConnectomeDB2025; inferred from the human pair; PMID 25646087
ITGA2: listed by ConnectomeDB2025; inferred from the human pair; PMID 15240572, 24509440
ITGB1: listed by ConnectomeDB2025; inferred from the human pair; PMID 24509440, 9431988